Xylan degradation in Aspergillus calidoustus

Class: Glycan degradation. Proteins placed by automatic annotation (unreviewed entries).

Other members. Genes: ASPCAL00891 (A0A0U5C2B7), ASPCAL03000 (A0A0U5CNP3), ASPCAL04882 (A0A0U5FZU4), ASPCAL06272 (A0A0U5G005), ASPCAL13202 (A0A0U5GE01), ASPCAL13645 (A0A0U5GKT1)
